MapMan bin: Cell division > meiotic recombination > meiotic crossover > RTR Holliday junction dissolution complex > non-catalytic accessory component RMI2
Species: Marchantia polymorpha
Database: MapMan bin assignment (MapMan store resource 538)
Identifier: 13.3.5.3.4
Parent bin: Cell division > meiotic recombination > meiotic crossover > RTR Holliday junction dissolution complex

Genes assigned to this bin (1):
- mapoly0016s0182
